Organism: Homo sapiens
Modification: phosphorylation
Evidence: text mining, prediction, high-throughput screens or automatic expansion of pathway diagrams; not curated as such by hand; the effect may be indirect

Proteins and sites reported downstream:
1. AP2B1: Tyr737 [RLIMS-P; PMID 18938240]

Upstream protein: AGTR1
Protein name: Type-1 angiotensin II receptor